A KEGG organism pathway
Organism: Paraglaciecola psychrophila (Prokaryotes > Bacteria > other Gammaproteobacteria > Paraglaciecola)
The steps and any description are KEGG's general ones. This genome's genes are matched to them by orthology.

Reactions:
* Trinitrotoluene => 4-Hydroxylamino-2,6-dinitrotoluene. Trinitrotoluene + 2 NADPH + 2 H+ <=> 4-Hydroxylamino-2,6-dinitrotoluene + 2 NADP+ + H2O (R08014, EC 1.-.-.-). Catalysed by N-ethylmaleimide reductase: C427_1505.
* Trinitrotoluene => 4-Hydroxylamino-2,6-dinitrotoluene. Trinitrotoluene + 2 NADH + 2 H+ <=> 4-Hydroxylamino-2,6-dinitrotoluene + 2 NAD+ + H2O (R08017, EC 1.-.-.-). Catalysed by N-ethylmaleimide reductase: C427_1505.
* Trinitrotoluene => 2-Hydroxylamino-4,6-dinitrotoluene. Trinitrotoluene + 2 NADH + 2 H+ <=> 2-Hydroxylamino-4,6-dinitrotoluene + 2 NAD+ + H2O (R08042, EC 1.-.-.-). Catalysed by N-ethylmaleimide reductase: C427_1505.

Other genes on the map:
* C427_4622: xenobiotic reductase

Name of this pathway: Nitrotoluene degradation - Paraglaciecola psychrophila
KEGG pathway gps00633
Class: Metabolism > Xenobiotics biodegradation and metabolism
